Glycolysis / Gluconeogenesis - Halanaerobium hydrogeniformans
KEGG pathway has00010
Organism: Halanaerobium hydrogeniformans (Prokaryotes > Bacteria > Clostridia > Halanaerobium)
The steps and any description are KEGG's general ones. This genome's genes are matched to them by orthology.
Class: Metabolism > Carbohydrate metabolism

[Glycolysis (Embden-Meyerhof pathway), glucose => pyruvate (module M00001, complete in this genome)]
(1) alpha-D-Glucose => alpha-D-Glucose 6-phosphate. ATP + alpha-D-Glucose <=> ADP + alpha-D-Glucose 6-phosphate (R01786, EC 2.7.1.2). Catalysed by glucokinase: Halsa_0834.
(2) alpha-D-Glucose 6-phosphate <=> D-Fructose 6-phosphate (R13199, EC 5.3.1.9). Catalysed by glucose-6-phosphate isomerase: Halsa_2143.
(3) D-Fructose 6-phosphate => D-Fructose 1,6-bisphosphate. ATP + D-Fructose 6-phosphate <=> ADP + D-Fructose 1,6-bisphosphate (R00756, EC 2.7.1.11). Catalysed by 6-phosphofructokinase 1: Halsa_1817; 6-phosphofructokinase 2: Halsa_1502; ATP-dependent phosphofructokinase / diphosphate-dependent phosphofructokinase: Halsa_0309.
(4) D-Fructose 1,6-bisphosphate <=> Glycerone phosphate + D-Glyceraldehyde 3-phosphate (R01068, EC 4.1.2.13). Catalysed by fructose-bisphosphate aldolase, class I: Halsa_0310, Halsa_0314; fructose-bisphosphate aldolase, class II: Halsa_0384.
(5) Glycerone phosphate <=> D-Glyceraldehyde 3-phosphate. D-Glyceraldehyde 3-phosphate <=> Glycerone phosphate (R01015, EC 5.3.1.1). Catalysed by triosephosphate isomerase (TIM): Halsa_0844.
(6) D-Glyceraldehyde 3-phosphate <=> 3-Phospho-D-glyceroyl phosphate. D-Glyceraldehyde 3-phosphate + Orthophosphate + NAD+ <=> 3-Phospho-D-glyceroyl phosphate + NADH + H+ (R01061, EC 1.2.1.12). Catalysed by glyceraldehyde 3-phosphate dehydrogenase (phosphorylating): Halsa_0842.
(7) 3-Phospho-D-glyceroyl phosphate <=> 3-Phospho-D-glycerate. ATP + 3-Phospho-D-glycerate <=> ADP + 3-Phospho-D-glyceroyl phosphate (R01512, EC 2.7.2.3). Catalysed by phosphoglycerate kinase: Halsa_0843.
(8) 3-Phospho-D-glycerate <=> 2-Phospho-D-glycerate. 2-Phospho-D-glycerate <=> 3-Phospho-D-glycerate (R01518, EC 5.4.2.11, 5.4.2.12). Catalysed by 2,3-bisphosphoglycerate-dependent phosphoglycerate mutase: Halsa_1755; 2,3-bisphosphoglycerate-independent phosphoglycerate mutase: Halsa_0845.
(9) 2-Phospho-D-glycerate <=> Phosphoenolpyruvate. 2-Phospho-D-glycerate <=> Phosphoenolpyruvate + H2O (R00658, EC 4.2.1.11). Catalysed by enolase 1/2/3: Halsa_0846.
(10) Phosphoenolpyruvate => Pyruvate. ATP + Pyruvate <=> ADP + Phosphoenolpyruvate (R00200, EC 2.7.1.40). Catalysed by pyruvate kinase: Halsa_1816.

[Pyruvate oxidation, pyruvate => acetyl-CoA (module M00307, complete in this genome)]
(1) Pyruvate + Thiamin diphosphate => 2-(alpha-Hydroxyethyl)thiamine diphosphate. Reaction R00014. No gene is listed for this step.
(2) 2-(alpha-Hydroxyethyl)thiamine diphosphate + Enzyme N6-(lipoyl)lysine => [Dihydrolipoyllysine-residue acetyltransferase] S-acetyldihydrolipoyllysine + Thiamin diphosphate. Reaction R03270. No gene is listed for this step.
(3) [Dihydrolipoyllysine-residue acetyltransferase] S-acetyldihydrolipoyllysine <=> Acetyl-CoA + Enzyme N6-(dihydrolipoyl)lysine. Acetyl-CoA + Enzyme N6-(dihydrolipoyl)lysine <=> CoA + [Dihydrolipoyllysine-residue acetyltransferase] S-acetyldihydrolipoyllysine (R02569, EC 2.3.1.12). Catalysed by pyruvate dehydrogenase E2 component (dihydrolipoyllysine-residue acetyltransferase): Halsa_0166, Halsa_0923, Halsa_2295.
* Alternative to steps 1-3: Pyruvate => Acetyl-CoA. Pyruvate + CoA + NAD+ <=> Acetyl-CoA + CO2 + NADH + H+ (R00209, EC 1.2.1.104). Catalysed by dihydrolipoyl dehydrogenase: Halsa_0178, Halsa_0788; pyruvate dehydrogenase E2 component (dihydrolipoyllysine-residue acetyltransferase): Halsa_0166, Halsa_0923, Halsa_2295. Alternatively: 2 Reduced ferredoxin + Acetyl-CoA + CO2 + 2 H+ <=> 2 Oxidized ferredoxin + Pyruvate + CoA (R01196, EC 1.2.7.1, 1.2.7.11). Catalysed by 2-oxoglutarate/2-oxoacid ferredoxin oxidoreductase subunit alpha: Halsa_0798; 2-oxoglutarate/2-oxoacid ferredoxin oxidoreductase subunit beta: Halsa_0799; pyruvate-ferredoxin/flavodoxin oxidoreductase: Halsa_2334. Alternatively: Pyruvate + CoA + Oxidized flavodoxin <=> Acetyl-CoA + CO2 + Reduced flavodoxin (R10866, EC 1.2.8.1). Catalysed by pyruvate-ferredoxin/flavodoxin oxidoreductase: Halsa_2334.
(4) Enzyme N6-(dihydrolipoyl)lysine <=> Enzyme N6-(lipoyl)lysine. Enzyme N6-(dihydrolipoyl)lysine + NAD+ <=> Enzyme N6-(lipoyl)lysine + NADH + H+ (R07618, EC 1.8.1.4). Catalysed by dihydrolipoyl dehydrogenase: Halsa_0178, Halsa_0788.

[Further reactions]
* D-Fructose 1,6-bisphosphate => D-Fructose 6-phosphate. D-Fructose 1,6-bisphosphate + H2O <=> D-Fructose 6-phosphate + Orthophosphate (R00762, EC 3.1.3.11). Catalysed by fructose-1,6-bisphosphatase III: Halsa_1169.
* alpha-D-Glucose <=> beta-D-Glucose (R01602, EC 5.1.3.3). Catalysed by aldose 1-epimerase: Halsa_0907.
* beta-D-Glucose => beta-D-Glucose 6-phosphate. ATP + beta-D-Glucose <=> ADP + beta-D-Glucose 6-phosphate (R01600, EC 2.7.1.2). Catalysed by glucokinase: Halsa_0834.
* alpha-D-Glucose 6-phosphate <=> beta-D-Glucose 6-phosphate (R02739, EC 5.3.1.9). Catalysed by glucose-6-phosphate isomerase: Halsa_2143.
* alpha-D-Glucose 6-phosphate <=> beta-D-Fructose 6-phosphate (R02740, EC 5.3.1.9). Catalysed by glucose-6-phosphate isomerase: Halsa_2143.
* D-Fructose 6-phosphate <=> D-Fructose 1,6-bisphosphate. Diphosphate + D-Fructose 6-phosphate <=> Orthophosphate + D-Fructose 1,6-bisphosphate (R00764, EC 2.7.1.90). Catalysed by ATP-dependent phosphofructokinase / diphosphate-dependent phosphofructokinase: Halsa_0309.
* Pyruvate <=> Phosphoenolpyruvate. ATP + Pyruvate + Orthophosphate <=> AMP + Phosphoenolpyruvate + Diphosphate (R00206, EC 2.7.9.1). Catalysed by pyruvate, orthophosphate dikinase: Halsa_0183, Halsa_1850.
* (S)-Lactate <=> Pyruvate. (S)-Lactate + NAD+ <=> Pyruvate + NADH + H+ (R00703, EC 1.1.1.27). Catalysed by L-lactate dehydrogenase: Halsa_1287.
* D-Glucose 1-phosphate <=> alpha-D-Glucose 6-phosphate (R00959, EC 5.4.2.2). Catalysed by phosphoglucomutase: Halsa_0449.
* D-Glucose => alpha-D-Glucose 6-phosphate. Protein N(pi)-phospho-L-histidine + D-Glucose <=> Protein histidine + alpha-D-Glucose 6-phosphate (R02738, EC 2.7.1.199). Catalysed by sugar PTS system EIIA component: Halsa_0150, Halsa_1861.
* Salicin => Salicin 6-phosphate. Protein N(pi)-phospho-L-histidine + Salicin <=> Protein histidine + Salicin 6-phosphate (R04394, EC 2.7.1.-). Catalysed by sugar PTS system EIIA component: Halsa_0150, Halsa_1861.
* Salicin 6-phosphate => beta-D-Glucose 6-phosphate. Salicin 6-phosphate + H2O <=> Salicyl alcohol + beta-D-Glucose 6-phosphate (R05134, EC 3.2.1.86). Catalysed by 6-phospho-beta-glucosidase: Halsa_0144; 6-phospho-beta-glucosidase: Halsa_0145.
* Arbutin => Arbutin 6-phosphate. Protein N(pi)-phospho-L-histidine + Arbutin <=> Protein histidine + Arbutin 6-phosphate (R05132, EC 2.7.1.-). Catalysed by sugar PTS system EIIA component: Halsa_0150, Halsa_1861.
* Arbutin 6-phosphate => beta-D-Glucose 6-phosphate. Arbutin 6-phosphate + H2O <=> Hydroquinone + beta-D-Glucose 6-phosphate (R05133, EC 3.2.1.86). Catalysed by 6-phospho-beta-glucosidase: Halsa_0144; 6-phospho-beta-glucosidase: Halsa_0145.

[Modules complete in this genome]
* Glycolysis, core module involving three-carbon compounds (M00002)
* Glycolysis (Embden-Meyerhof pathway), glucose => pyruvate (M00001)
* Pyruvate oxidation, pyruvate => acetyl-CoA (M00307)
